Organism: Actinoplanes octamycinicus. Proteins placed by automatic annotation (unreviewed entries).

Sub-pathway: (S)-malate from isocitrate
Step 2 of 2: malate synthase (EC 2.3.3.9). Genes: BJY16_007827 (A0A7W7H5P5)
  glyoxylate + acetyl-CoA + H2O = (S)-malate + CoA + H(+) [RHEA:18181]

Pathway: glyoxylate cycle (carbohydrate metabolism) in Actinoplanes octamycinicus.
